EMBL GEMs Actinoplanes utahensis NRRL 12052: Anaplerotic Reactions
Organism: Actinoplanes utahensis NRRL 12052
8 reactions and 10 genes.
The model file names no subsystems; reactions are grouped by the subsystem or pathway that their identifiers have in BiGG, VMH, KEGG or MetaCyc, so a group may be only a fragment of its pathway.

reaction | equation | compartment | EC | gene rule | PMID
Isocitrate lyase | Isocitrate → Glyoxylate + Succinate | cytosol | 4.1.3.1 | WP_043533733.1 | -
Malate synthase | Acetyl-CoA + Glyoxylate + H2O → CoA + H+ + L-Malate | cytosol | 2.3.3.9 | WP_043526013.1 or WP_043533734.1 | -
Malic enzyme (NAD) | L-Malate + NAD+ → CO2 + NADH + Pyruvate | cytosol | 1.1.1.39 | WP_043524786.1 | -
Malic enzyme (NADP) | L-Malate + NADP+ → CO2 + NADPH + Pyruvate | cytosol | 1.1.1.40 | WP_043524786.1 or WP_043532477.1 | -
Inorganic diphosphatase | H2O + Diphosphate → H+ + 2 Phosphate | cytosol | 3.6.1.1 | WP_043533072.1 or WP_052163083.1 or WP_063958777.1 | -
Inorganic triphosphatase | H2O + Inorganic triphosphate → H+ + Phosphate + Diphosphate | cytosol | 3.6.1.25 | WP_052163083.1 or WP_063958777.1 | -
Phosphoenolpyruvate carboxylase | CO2 + H2O + Phosphoenolpyruvate → H+ + Oxaloacetate + Phosphate | cytosol | 4.1.1.31 | WP_043522133.1 | -
Phosphoenolpyruvate carboxykinase | ATP + Oxaloacetate → ADP + CO2 + Phosphoenolpyruvate | cytosol | 4.1.1.49 | WP_043533409.1 | -